A KEGG organism pathway
Organism: Bradyrhizobium guangdongense (Prokaryotes > Bacteria > Alphaproteobacteria > Bradyrhizobium)
The steps and any description are KEGG's general ones. This genome's genes are matched to them by orthology.

Reaction sequence 1
1) Pyruvate + Thiamin diphosphate => 2-(alpha-Hydroxyethyl)thiamine diphosphate. Pyruvate + Thiamin diphosphate <=> 2-(alpha-Hydroxyethyl)thiamine diphosphate + CO2 (R00014, EC 1.2.4.1). Catalysed by pyruvate dehydrogenase E1 component subunit alpha: pdhA (X265_20510); pyruvate dehydrogenase E1 component subunit beta: X265_20505; pyruvate dehydrogenase E1 component: X265_13460, X265_26800.
2) 2-(alpha-Hydroxyethyl)thiamine diphosphate + Enzyme N6-(lipoyl)lysine <=> [Dihydrolipoyllysine-residue acetyltransferase] S-acetyldihydrolipoyllysine + Thiamin diphosphate (R03270, EC 1.2.4.1). Catalysed by pyruvate dehydrogenase E1 component subunit alpha: pdhA; pyruvate dehydrogenase E1 component subunit beta: X265_20505; pyruvate dehydrogenase E1 component: X265_13460, X265_26800.
3) [Dihydrolipoyllysine-residue acetyltransferase] S-acetyldihydrolipoyllysine <=> Acetyl-CoA + Enzyme N6-(dihydrolipoyl)lysine. Acetyl-CoA + Enzyme N6-(dihydrolipoyl)lysine <=> CoA + [Dihydrolipoyllysine-residue acetyltransferase] S-acetyldihydrolipoyllysine (R02569, EC 2.3.1.12). Catalysed by pyruvate dehydrogenase E2 component (dihydrolipoyllysine-residue acetyltransferase): X265_20490, X265_13465.
- Alternative to steps 1-3: Pyruvate => Acetyl-CoA. Pyruvate + CoA + NAD+ <=> Acetyl-CoA + CO2 + NADH + H+ (R00209, EC 1.2.1.104). Catalysed by pyruvate dehydrogenase E1 component subunit alpha: pdhA; pyruvate dehydrogenase E1 component subunit beta: X265_20505; pyruvate dehydrogenase E1 component: X265_13460, X265_26800; dihydrolipoyl dehydrogenase: lpdA (X265_20480), lpdA (X265_13470), X265_02025; pyruvate dehydrogenase E2 component (dihydrolipoyllysine-residue acetyltransferase): X265_20490, X265_13465. Alternatively: 2 Reduced ferredoxin + Acetyl-CoA + CO2 + 2 H+ <=> 2 Oxidized ferredoxin + Pyruvate + CoA (R01196, EC 1.2.7.11). Catalysed by 2-oxoglutarate/2-oxoacid ferredoxin oxidoreductase subunit alpha: X265_09520; 2-oxoglutarate/2-oxoacid ferredoxin oxidoreductase subunit beta: X265_09515.
4) Enzyme N6-(dihydrolipoyl)lysine <=> Enzyme N6-(lipoyl)lysine. Enzyme N6-(dihydrolipoyl)lysine + NAD+ <=> Enzyme N6-(lipoyl)lysine + NADH + H+ (R07618, EC 1.8.1.4). Catalysed by dihydrolipoyl dehydrogenase: lpdA, X265_02025.

Reaction sequence 2
1) Acetyl-CoA <=> Acetyl phosphate. Acetyl-CoA + Orthophosphate <=> CoA + Acetyl phosphate (R00230, EC 2.3.1.8). Catalysed by phosphate acetyltransferase: X265_08175.
2) Acetyl phosphate <=> Acetate. ATP + Acetate <=> ADP + Acetyl phosphate (R00315, EC 2.7.2.1). Catalysed by acetate kinase: X265_08180, X265_28465.

Reaction sequence 3
1) Phosphoenolpyruvate + CO2 => Oxaloacetate. Orthophosphate + Oxaloacetate <=> H2O + Phosphoenolpyruvate + CO2 (R00345, EC 4.1.1.31). Catalysed by phosphoenolpyruvate carboxylase: X265_26190.
2) Oxaloacetate <=> (S)-Malate. (S)-Malate + NAD+ <=> Oxaloacetate + NADH + H+ (R00342, EC 1.1.1.37). Catalysed by malate dehydrogenase: mdh (X265_01990).

Reaction sequence 4
1) (S)-Malate <=> Pyruvate + CO2. (S)-Malate + NADP+ <=> Pyruvate + CO2 + NADPH + H+ (R00216, EC 1.1.1.40). Catalysed by malate dehydrogenase (oxaloacetate-decarboxylating)(NADP+): X265_10795, X265_17275.
2) Pyruvate <=> Phosphoenolpyruvate. ATP + Pyruvate + Orthophosphate <=> AMP + Phosphoenolpyruvate + Diphosphate (R00206, EC 2.7.9.1). Catalysed by pyruvate, orthophosphate dikinase: X265_28350, X265_28475.

Further reactions
- Pyruvate <=> Phosphoenolpyruvate. ATP + Pyruvate + H2O <=> AMP + Phosphoenolpyruvate + Orthophosphate (R00199, EC 2.7.9.2). Catalysed by pyruvate, water dikinase: X265_27635.
- Phosphoenolpyruvate => Pyruvate. ATP + Pyruvate <=> ADP + Phosphoenolpyruvate (R00200, EC 2.7.1.40). Catalysed by pyruvate kinase: pyk (X265_40210), pyk (X265_38625), pyk (X265_07555).
- Acetyl phosphate => Acetate. Acetyl phosphate + H2O <=> Acetate + Orthophosphate (R00317, EC 3.6.1.7). Catalysed by acylphosphatase: X265_22210.
- Acetate <=> Acetyl-CoA. ATP + Acetate + CoA <=> ADP + Acetyl-CoA + Orthophosphate (R00229, EC 6.2.1.13). Catalysed by acetate---CoA ligase (ADP-forming): X265_03210, X265_29710.
- Acetate <=> Acetyl adenylate. ATP + Acetate <=> Diphosphate + Acetyl adenylate (R00316, EC 6.2.1.1). Catalysed by acetyl-CoA synthetase: X265_23625, X265_31150, acs (X265_01400).
- Acetyl adenylate <=> Acetyl-CoA. Acetyl adenylate + CoA <=> AMP + Acetyl-CoA (R00236, EC 6.2.1.1). Catalysed by acetyl-CoA synthetase: X265_23625, X265_31150, acs.
- Acetyl-CoA => Acetoacetyl-CoA. 2 Acetyl-CoA <=> CoA + Acetoacetyl-CoA (R00238, EC 2.3.1.9). Catalysed by acetyl-CoA C-acetyltransferase: X265_11495, X265_34100, X265_23670, X265_06460, X265_22555, X265_31320, X265_23750, X265_32815, X265_28990, X265_02830, X265_26270.
- Acetyl-CoA => (S)-Malate. (S)-Malate + CoA <=> Acetyl-CoA + H2O + Glyoxylate (R00472, EC 2.3.3.9). Catalysed by malate synthase: X265_06790.
- Oxaloacetate => Pyruvate. Oxaloacetate <=> Pyruvate + CO2 (R00217, EC 4.1.1.112). Catalysed by oxaloacetate decarboxylase: X265_22215.
- Pyruvate => Acetate. Pyruvate + Ubiquinone + H2O <=> Acetate + Ubiquinol + CO2 (R03145, EC 1.2.5.1). Catalysed by pyruvate dehydrogenase (quinone): X265_17475.
- Acetyl-CoA => Malonyl-CoA. ATP + Acetyl-CoA + HCO3- <=> ADP + Orthophosphate + Malonyl-CoA (R00742, EC 6.4.1.2). Catalysed by acetyl-CoA carboxylase, biotin carboxylase subunit: accC (X265_38475), accC (X265_17970), X265_39755; acetyl-CoA carboxylase carboxyl transferase subunit alpha: X265_02995; acetyl-CoA carboxylase carboxyl transferase subunit beta: X265_00400; acetyl-CoA carboxylase biotin carboxyl carrier protein: X265_38470, X265_17975, X265_39545, X265_39765, X265_39780, X265_38490.
- Acetyl-CoA <=> Acetate. Acetyl-CoA + Propanoate <=> Acetate + Propanoyl-CoA (R00928, EC 2.8.3.1). Catalysed by propionate CoA-transferase: X265_35535.
- Acetyl-CoA => alpha-Isopropylmalate. alpha-Isopropylmalate + CoA <=> Acetyl-CoA + 3-Methyl-2-oxobutanoic acid + H2O (R01213, EC 2.3.3.13). Catalysed by 2-isopropylmalate synthase: X265_24390, X265_10975.
- (R)-Lactate => Pyruvate. (R)-Lactate + 2 Ferricytochrome c <=> Pyruvate + 2 Ferrocytochrome c + 2 H+ (R00197, EC 1.1.2.4). Catalysed by D-lactate dehydrogenase (cytochrome): X265_19905, X265_10410.
- Oxaloacetate <=> Phosphoenolpyruvate. ATP + Oxaloacetate <=> ADP + Phosphoenolpyruvate + CO2 (R00341, EC 4.1.1.49). Catalysed by phosphoenolpyruvate carboxykinase (ATP): X265_04330.
- Phosphoenolpyruvate => Pyruvate. Nucleoside triphosphate + Pyruvate <=> NDP + Phosphoenolpyruvate (R02320, EC 2.7.1.40). Catalysed by pyruvate kinase: pyk.
- (S)-Malate <=> Fumarate. (S)-Malate <=> Fumarate + H2O (R01082, EC 4.2.1.2). Catalysed by fumarate hydratase, class I: X265_14665; fumarate hydratase, class II: fumC (X265_10570).
- (S)-Lactate => Pyruvate. (S)-Lactate + 2 Ferricytochrome c <=> Pyruvate + 2 Ferrocytochrome c + 2 H+ (R00196, EC 1.1.2.3). Catalysed by L-lactate dehydrogenase (cytochrome): X265_31370, X265_29195.
- Acetaldehyde <=> Acetate. Acetaldehyde + NAD+ + H2O <=> Acetate + NADH + H+ (R00710, EC 1.2.1.3). Catalysed by aldehyde dehydrogenase (NAD+): X265_24445, X265_26795, X265_11010, X265_32265.
- Acetaldehyde <=> Acetate. Acetaldehyde + NADP+ + H2O <=> Acetate + NADPH + H+ (R00711, EC 1.2.1.-). Catalysed by aldehyde dehydrogenase: X265_20520.
- Ethanol <=> Acetaldehyde. Ethanol + NAD+ <=> Acetaldehyde + NADH + H+ (R00754, EC 1.1.1.1). Catalysed by S-(hydroxymethyl)glutathione dehydrogenase / alcohol dehydrogenase: X265_11180, X265_33580; alcohol dehydrogenase, propanol-preferring: X265_15360, X265_26940, X265_12435, X265_17080.
- (R)-S-Lactoylglutathione => (R)-Lactate. (R)-S-Lactoylglutathione + H2O <=> Glutathione + (R)-Lactate (R01736, EC 3.1.2.6). Catalysed by hydroxyacylglutathione hydrolase: gloB (X265_02850), X265_35475.
- (R)-Lactaldehyde <=> Methylglyoxal. (R)-Lactaldehyde + NAD+ <=> Methylglyoxal + NADH + H+ (R02527, EC 1.1.1.79). Catalysed by glyoxylate/hydroxypyruvate reductase: X265_09680, X265_07355.
- (R)-S-Lactoylglutathione <=> Methylglyoxal. (R)-S-Lactoylglutathione <=> Glutathione + Methylglyoxal (R02530, EC 4.4.1.5). Catalysed by lactoylglutathione lyase: X265_18655.
- Ethanol <=> Acetaldehyde. Ethanol + 2 Ferricytochrome c <=> 2 Ferrocytochrome c + Acetaldehyde + 2 H+ (R05198, EC 1.1.2.8). Catalysed by alcohol dehydrogenase (cytochrome c): X265_11155, X265_11210.

Compounds on the reference map, across all species
Pyruvate; Acetyl-CoA; Acetate; Oxaloacetate; Succinate; Formate; Thiamin diphosphate; Phosphoenolpyruvate; Malonyl-CoA; Acetaldehyde; Fumarate; (S)-Malate; (S)-Lactate; Acetyl phosphate; (R)-Lactate; Acetoacetyl-CoA; (S)-Lactaldehyde; Ethanol; Methylglyoxal; (R)-Lactaldehyde; (R)-2-Hydroxybutane-1,2,4-tricarboxylate; (R)-2-Ethylmalate; alpha-Isopropylmalate; Acetylenedicarboxylate; (R)-S-Lactoylglutathione; 2-Hydroxyethylenedicarboxylate; 2-(alpha-Hydroxyethyl)thiamine diphosphate; Acetyl adenylate; 2-Propylmalate; Enzyme N6-(lipoyl)lysine; Enzyme N6-(dihydrolipoyl)lysine; [Dihydrolipoyllysine-residue acetyltransferase] S-acetyldihydrolipoyllysine

The pathway described above: Pyruvate metabolism - Bradyrhizobium guangdongense
KEGG pathway bgq00620
Class: Metabolism > Carbohydrate metabolism

Modules complete in this genome
- Phosphate acetyltransferase-acetate kinase pathway, acetyl-CoA => acetate (M00579)
- CAM (Crassulacean acid metabolism), dark (M00168)
- Pyruvate oxidation, pyruvate => acetyl-CoA (M00307)
- CAM (Crassulacean acid metabolism), light (M00169)

Related pathways
- Glycolysis / Gluconeogenesis; Citrate cycle (TCA cycle); Fatty acid biosynthesis; Alanine, aspartate and glutamate metabolism; Glycine, serine and threonine metabolism; Valine, leucine and isoleucine biosynthesis; Lysine biosynthesis; Glyoxylate and dicarboxylate metabolism; Propanoate metabolism; Butanoate metabolism; Nicotinate and nicotinamide metabolism; Biosynthesis of enediyne antibiotics
